Organism: Oryza sativa Japonica Group
Source: MapMan bin assignment (MapMan store resource 541)

Genes assigned to this bin (1):
- LOC4339518 (serine/threonine-protein kinase STN7, chloroplastic)

MapMan bin: Photosynthesis > photophosphorylation > photosystem II > photosynthetic acclimation > regulatory phosphorylation > protein kinase (STN7)
Identifier: 1.1.1.5.1.1
Parent bin: Photosynthesis > photophosphorylation > photosystem II > photosynthetic acclimation > regulatory phosphorylation
